One subsystem of EMBL GEMs Streptomyces rimosus subsp rimosus NRRL ISP 5260, a genome-scale metabolic model of Streptomyces rimosus subsp rimosus NRRL ISP 5260: 112 reactions and 131 genes.
The model file names no subsystems; reactions are grouped by the subsystem or pathway that their identifiers have in BiGG, VMH, KEGG or MetaCyc, so a group may be only a fragment of its pathway.

reaction | equation | compartment | EC | gene rule | PMID
2hh24dd hydratase | H2O + 2-Hydroxyhepta-2-4-dienedioate -> 2,4-Dihydroxyhept-2-enedioate | cytosol | - | WP_003984036.1 | -
2,4-dihydroxyhept-2-ene-1,7-dioic acid aldolase | 2,4-Dihydroxyhept-2-enedioate -> Pyruvate + Succinic semialdehyde | cytosol | 4.1.2.52 | - | -
2-dehydro-3-deoxy-6-phosphogalactonate aldolase | 2-Dehydro-3-deoxy-D-galactonate 6-phosphate <-> Glyceraldehyde 3-phosphate + Pyruvate | cytosol | 4.1.2.55 | - | -
Tagatose-bisphosphate aldolase | D-Tagatose 1,6-biphosphate <-> Dihydroxyacetone phosphate + Glyceraldehyde 3-phosphate | cytosol | 4.1.2.40 | - | -
Methylisocitrate lyase | Methylisocitrate <-> Pyruvate + Succinate | cytosol | 4.1.3.30 | WP_003981008.1 or WP_003985624.1 | -
3-hydroxycinnamate hydroxylase | 3-hydroxycinnamic acid + H+ + Nicotinamide adenine dinucleotide - reduced + O2 -> 2,3-dihydroxicinnamic acid + H2O + Nicotinamide adenine dinucleotide | cytosol | 1.14.13.127 | WP_003981036.1 or WP_003985091.1 | -
2,3-dihydroxycinnamate 1,2-dioxygenase | 2,3-dihydroxicinnamic acid + O2 -> H+ + 2-hydroxy-6-ketononatrienedioate | cytosol | 1.13.11.16 | - | -
2-hydroxy-6-ketononotrienedioate hydrolase | H2O + 2-hydroxy-6-ketononatrienedioate -> Fumarate + H+ + 2-Oxopent-4-enoate | cytosol | 3.7.1.14 | WP_003987463.1 | -
2-oxopent-4-enoate hydratase | H2O + 2-Oxopent-4-enoate -> 4-Hydroxy-2-oxopentanoate | cytosol | 4.2.1.80 | - | -
4-hydroxy-2-oxopentanoate aldolase | 4-Hydroxy-2-oxopentanoate -> Acetaldehyde + Pyruvate | cytosol | 4.1.3.39 | - | -
Aldehyde dehydrogenase (acetaldehyde, NAD) | Acetaldehyde + H2O + Nicotinamide adenine dinucleotide -> Acetate + 2 H+ + Nicotinamide adenine dinucleotide - reduced | cytosol | 1.2.1.5 | WP_003981427.1 or WP_003981648.1 or WP_003984640.1 or WP_003984776.1 or WP_003985547.1 or WP_003985801.1 or WP_078575402.1 or (WP_003984776.1 and WP_003985112.1) or (WP_003985547.1 and WP_078575402.1) | -
Aldehyde dehydrogenase (acetaldehyde, NADP) | Acetaldehyde + H2O + Nicotinamide adenine dinucleotide phosphate -> Acetate + 2 H+ + Nicotinamide adenine dinucleotide phosphate - reduced | cytosol | 1.2.1.5 | WP_003985801.1 | -
3-(3-hydroxy-phenyl)propionate hydroxylase | 3-(3-hydroxy-phenyl)propionate + H+ + Nicotinamide adenine dinucleotide - reduced + O2 -> 3-(2,3-Dihydroxyphenyl)propanoate + H2O + Nicotinamide adenine dinucleotide | cytosol | 1.14.13.127 | WP_003981036.1 or WP_003985091.1 | -
2,3-dihydroxypheylpropionate 1,2-dioxygenase | 3-(2,3-Dihydroxyphenyl)propanoate + O2 -> H+ + 2-Hydroxy-6-oxonona-2,4-diene-1,9-dioate | cytosol | 1.13.11.16 | - | -
2-hydroxy-6-ketonona-2,4-dienedioic acid hydrolase | H2O + 2-Hydroxy-6-oxonona-2,4-diene-1,9-dioate -> H+ + 2-Oxopent-4-enoate + Succinate | cytosol | 3.7.1.14 | WP_003987463.1 | -
5-dehydro-D-gluconate reductase | 5-Dehydro-D-gluconate + H+ + Nicotinamide adenine dinucleotide phosphate - reduced <-> D-Gluconate + Nicotinamide adenine dinucleotide phosphate | cytosol | 1.1.1.69 | WP_003980128.1 or WP_003980660.1 or WP_030177859.1 | -
Gluconokinase | ATP + D-Gluconate -> 6-Phospho-D-gluconate + ADP + H+ | cytosol | 2.7.1.12 | WP_003985086.1 | -
Arbutin 6-phosphate glucohydrolase | Arbutin 6-phosphate + H2O -> D-Glucose 6-phosphate + Hydroquinone | cytosol | 3.2.1.86 | WP_030179695.1 | -
Fructoselysine phosphate deglycase | Fructoselysine Phosphate + H2O <-> D-Glucose 6-phosphate + L-Lysine | cytosol | - | WP_003985174.1 | -
Phosphoglucomutase | D-Glucose 1-phosphate <-> D-Glucose 6-phosphate | cytosol | 5.4.2.5 | WP_003981736.1 or WP_003982543.1 or WP_003983309.1 | -
Alpha,alpha-trehalose-phosphate synthase (UDP-forming) | D-Glucose 6-phosphate + UDPglucose -> H+ + Alpha,alpha'-Trehalose 6-phosphate + UDP | cytosol | 2.4.1.15 | WP_003986829.1 | -
Trehalose-phosphatase | H2O + Alpha,alpha'-Trehalose 6-phosphate -> Phosphate + Trehalose | cytosol | 3.1.3.12 | WP_030179976.1 or (WP_003980959.1 and WP_030179976.1) | -
Maltose trehalose isomerase | Trehalose <-> Maltose | cytosol | 5.4.99.16 | WP_003982224.1 or WP_003982225.1 | -
Amylomaltase (maltotriose) | Maltose + Maltotriose -> D-Glucose + Maltotetraose | cytosol | 2.4.1.25 | WP_003982445.1 | -
Xylose isomerase | D-Glucose <-> D-Fructose | cytosol | 5.3.1.5 | WP_003987150.1 | -
Hexokinase (D-fructose:ATP) | ATP + D-Fructose -> ADP + D-Fructose 6-phosphate + H+ | cytosol | 2.7.1.4 | WP_003984940.1 | -
Mannose-6-phosphate isomerase | D-Mannose 6-phosphate <-> D-Fructose 6-phosphate | cytosol | 5.3.1.8 | WP_003985905.1 or WP_050504543.1 | -
Amylomaltase (maltotetraose) | Maltose + Maltotetraose -> D-Glucose + Maltopentaose | cytosol | 2.4.1.25 | WP_003982445.1 | -
Amylomaltase (maltopentaose) | Maltose + Maltopentaose -> D-Glucose + Maltohexaose | cytosol | 2.4.1.25 | WP_003982445.1 | -
Amylomaltase (maltohexaose) | Maltose + Maltohexaose -> D-Glucose + Maltoheptaose | cytosol | 2.4.1.25 | WP_003982445.1 | -
Maltooligosyltrehalose synthase (maltopentaose) | Maltopentaose -> Maltotriosyltrehalose | cytosol | - | - | -
Maltooligosyltrehalose trehalohydrolase (maltotriosyltrehalose) | H2O + Maltotriosyltrehalose -> Maltotriose + Trehalose | cytosol | - | - | -
N-acetylmuramate 6-phosphate hydrolase | N-acetylmuramate 6-phosphate + H2O -> N-Acetyl-D-glucosamine 6-phosphate + D-Lactate | cytosol | 4.2.1.126 | WP_003984365.1 | -
N-acetylglucosamine-6-phosphate deacetylase | N-Acetyl-D-glucosamine 6-phosphate + H2O -> Acetate + D-Glucosamine 6-phosphate | cytosol | 3.5.1.25 | WP_003981235.1 | -
Glucosamine-6-phosphate deaminase | D-Glucosamine 6-phosphate + H2O -> D-Fructose 6-phosphate + Ammonium | cytosol | 3.5.99.6 | WP_003983236.1 or WP_003986349.1 | -
N-acetylmannosamine 6-phosphate epimerase | N-Acetyl-D-mannosamine 6-phosphate <-> N-Acetyl-D-glucosamine 6-phosphate | cytosol | 5.1.3.9 | - | -
N-Acetylneuraminate lyase | N-Acetylneuraminate -> N-Acetyl-D-mannosamine + Pyruvate | cytosol | 4.1.3.3 | WP_003987097.1 | -
N-acetyl-D-mannosamine kinase | N-Acetyl-D-mannosamine + ATP -> N-Acetyl-D-mannosamine 6-phosphate + ADP + H+ | cytosol | 2.7.1.60 | - | -
Alcohol dehydrogenase (methanol) | Methanol + Nicotinamide adenine dinucleotide <-> Formaldehyde + H+ + Nicotinamide adenine dinucleotide - reduced | cytosol | 1.1.1.244 | WP_003981428.1 | -
Alcohol dehydrogenase (glycerol) | D-Glyceraldehyde + H+ + Nicotinamide adenine dinucleotide - reduced <-> Glycerol + Nicotinamide adenine dinucleotide | cytosol | 1.1.1.72 | WP_003981428.1 or WP_003983154.1 or WP_003985111.1 | -
Glycerol kinase | ATP + Glycerol -> ADP + Glycerol 3-phosphate + H+ | cytosol | 2.7.1.30 | WP_003981590.1 or WP_003986090.1 | -
Glycerol-3-phosphatase | Glycerol 3-phosphate + H2O -> Glycerol + Phosphate | cytosol | 3.1.3.21 | WP_003982543.1 | -
Alcohol dehydrogenase (butanol) | Nicotinamide adenine dinucleotide + Butanol <-> Butanal + H+ + Nicotinamide adenine dinucleotide - reduced | cytosol | 1.1.1, 1.1.1.- | WP_003981428.1 | -
Aldehyde dehydrogenase (butanal, NAD) | Butanal + H2O + Nicotinamide adenine dinucleotide -> Butyrate (n-C4:0) + 2 H+ + Nicotinamide adenine dinucleotide - reduced | cytosol | - | WP_003984640.1 or WP_003985547.1 | -
Aldehyde dehydrogenase (phenylacetaldehyde, NAD) | H2O + Nicotinamide adenine dinucleotide + Phenylacetaldehyde <-> 2 H+ + Nicotinamide adenine dinucleotide - reduced + Phenylacetic acid | cytosol | 1.2.1.5 | WP_030178156.1 | -
Phenylacetate-CoA ligase | ATP + Coenzyme A + Phenylacetic acid -> AMP + Phenylacetyl-CoA + Diphosphate | cytosol | 6.2.1.30 | WP_003982017.1 | -
Ring 1,2-phenylacetyl-CoA epoxidase (NADPH) | H+ + Nicotinamide adenine dinucleotide phosphate - reduced + O2 + Phenylacetyl-CoA -> H2O + Nicotinamide adenine dinucleotide phosphate + Ring 1,2-epoxyphenylacetyl-CoA | cytosol | - | WP_003985306.1 and WP_003985309.1 and WP_003985310.1 and WP_003985311.1 and WP_030180767.1 | -
Ring 1,2-epoxyphenylacetyl-CoA isomerase (oxepin-CoA forming) | Ring 1,2-epoxyphenylacetyl-CoA <-> 2-oxepin-2(3H)-ylideneacetyl-CoA | cytosol | - | WP_003985071.1 or WP_078575672.1 | -
Oxepin-CoA hydrolase/ 3-oxo-5,6-dehydrosuberyl-CoA semialdehyde dehydrogenase (NADP+) | 2-oxepin-2(3H)-ylideneacetyl-CoA + 2 H2O + Nicotinamide adenine dinucleotide phosphate -> 3-oxo-5,6-dehydrosuberyl-CoA + 2 H+ + Nicotinamide adenine dinucleotide phosphate - reduced | cytosol | - | - | -
3-oxo-5,6-dehydrosuberyl-CoA thiolase | 3-oxo-5,6-dehydrosuberyl-CoA + Coenzyme A -> 2,3-dehydroadipyl-CoA + Acetyl-CoA | cytosol | 2.3.1.223 | (WP_003984082.1 and WP_078575672.1) or (WP_003985071.1 and WP_003985648.1) or (WP_003985648.1 and WP_078575672.1) | -
2,3-dehydroadipyl-CoA hydratase | 2,3-dehydroadipyl-CoA + H2O <-> (3S)-3-Hydroxyadipyl-CoA | cytosol | 4.2.1.17 | WP_003981476.1 or WP_003982026.1 or WP_003985647.1 | -
3-hydroxyadipyl-CoA dehydrogenase (NAD+) | (3S)-3-Hydroxyadipyl-CoA + Nicotinamide adenine dinucleotide <-> H+ + Nicotinamide adenine dinucleotide - reduced + 3-Oxoadipyl-CoA | cytosol | 1.1.1.35 | - | -
Aldehyde dehydrogenase (propanal, NADP) | H2O + Nicotinamide adenine dinucleotide phosphate + Propanal -> 2 H+ + Nicotinamide adenine dinucleotide phosphate - reduced + Propionate (n-C3:0) | cytosol | - | WP_003985801.1 | -
Propionate kinase | ADP + Propanoyl phosphate <-> ATP + Propionate (n-C3:0) | cytosol | 2.7.2.15 | WP_003982584.1 or WP_030179976.1 | -
Allantoate amidohydrolase | Allantoate + 2 H+ + 2 H2O -> CO2 + 2 Ammonium + (-)-Ureidoglycolate | cytosol | 3.5.3.9 | WP_078575722.1 | -
L-fucose isomerase | D Arabinose <-> D-Ribulose | cytosol | 5.3.1.3 | - | -
L-arabinose isomerase | L-Arabinose <-> L-Ribulose | cytosol | 5.3.1.4 | - | -
L-ribulokinase (L-ribulose) | ATP + L-Ribulose -> ADP + H+ + L-Ribulose 5-phosphate | cytosol | 2.7.1.16 | - | -
L-ribulose-phosphate 4-epimerase | L-Ribulose 5-phosphate <-> D-Xylulose 5-phosphate | cytosol | 5.1.3.4 | WP_003980296.1 or WP_003983405.1 | -
Arginine deiminase | L-Arginine + H2O -> L-Citrulline + Ammonium | cytosol | 3.5.3.6 | WP_003981111.1 or WP_003983574.1 | -
6-phospho-beta-glucosidase | H2O + 6pgg c -> D-Glucose 6-phosphate + D-Glucose | cytosol | - | WP_030179695.1 | -
3,5-cyclic-nucleotide phosphodiesterase | H2O + Cyclic diguanosine monophosphate -> H+ + 5-Phosphoguanylyl(3->5)guanosine | cytosol | - | WP_003981370.1 or WP_003982922.1 or WP_003983571.1 or WP_030183232.1 or WP_032922965.1 | -
Cytidine hydrolase | Cytidine + H2O -> Cytosine + D-Ribose | cytosol | 3.2.2.8 | WP_003985168.1 | -
Ribokinase | ATP + D-Ribose -> ADP + H+ + Alpha-D-Ribose 5-phosphate | cytosol | 2.7.1.15 | WP_003984337.1 or WP_003987253.1 or WP_030183445.1 | -
Phosphopentomutase | Alpha-D-Ribose 1-phosphate <-> Alpha-D-Ribose 5-phosphate | cytosol | 5.4.2, 5.4.2.2, 5.4.2.7 | WP_003980240.1 | -
2-dehydro-3-deoxygluconokinase | 2-Dehydro-3-deoxy-D-gluconate + ATP -> 2-Dehydro-3-deoxy-D-gluconate 6-phosphate + ADP + H+ | cytosol | 2.7.1.45 | WP_003985466.1 | -
Deoxyribokinase | ATP + Deoxyribose -> 2-Deoxy-D-ribose 5-phosphate + ADP + H+ | cytosol | 2.7.1.15 | WP_003987253.1 | -
Deoxyribose-phosphate aldolase | 2-Deoxy-D-ribose 5-phosphate -> Acetaldehyde + Glyceraldehyde 3-phosphate | cytosol | 4.1.2.4 | WP_003985546.1 | -
D(-)-tartrate dehydratase | D-tartrate -> H2O + Oxaloacetate | cytosol | 4.2.1.81 | WP_003980855.1 or WP_003987077.1 | -
2-methylcitrate synthase | H2O + Oxaloacetate + Propanoyl-CoA -> 2-Methylcitrate + Coenzyme A + H+ | cytosol | 2.3.3.5 | - | -
2-methylcitrate dehydratase | 2-Methylcitrate -> Cis-2-Methylaconitate + H2O | cytosol | 4.2.1.79 | WP_003981009.1 | -
2-methylisocitrate dehydratase | Cis-2-Methylaconitate + H2O <-> Methylisocitrate | cytosol | 4.2.1.99 | - | -
Beta-fructofuranosidase | H2O + Sucrose 6-phosphate -> D-Fructose + D-Glucose 6-phosphate | cytosol | 3.2.1.26 | WP_003982378.1 | -
Formyl-CoA Transferase | Formyl-CoA + Oxalate <-> Formate + Oxalyl-CoA | cytosol | 2.8.3.16 | WP_003985983.1 | -
Fructose-1-phosphate kinase | ATP + D-Fructose 1-phosphate -> ADP + D-Fructose 1,6-bisphosphate + H+ | cytosol | 2.7.1.56 | WP_003979574.1 or WP_003981236.1 | -
Fructoselysine Kinase | ATP + Fructoselysine -> ADP + Fructoselysine Phosphate + H+ | cytosol | - | WP_003985173.1 | -
L-galactonate oxidoreductase | L-Galactonate + Nicotinamide adenine dinucleotide -> H+ + Nicotinamide adenine dinucleotide - reduced + D-Tagaturonate | cytosol | 1.1.1. | WP_003985611.1 | -
Glucuronate isomerase (D-galacturonate) | D-Galacturonate <-> D-Tagaturonate | cytosol | 5.3.1.12 | - | -
Galactonate dehydratase | D-Galactonate -> 2-Dehydro-3-deoxy-D-galactonate + H2O | cytosol | 4.2.1.6 | WP_003979703.1 | -
2-dehydro-3-deoxygalactonokinase | 2-Dehydro-3-deoxy-D-galactonate + ATP -> 2-Dehydro-3-deoxy-D-galactonate 6-phosphate + ADP + H+ | cytosol | 2.7.1.58 | - | -
A-galactosidase (melibiose) | H2O + Melibiose -> D-Galactose + D-Glucose | cytosol | 3.2.1.22 | WP_003987252.1 | -
Galactokinase | ATP + D-Galactose <-> ADP + Alpha-D-Galactose 1-phosphate + H+ | cytosol | 2.7.1.6 | WP_003984374.1 | -
Glucarate dehydratase | D-Glucarate -> 5-Dehydro-4-deoxy-D-glucarate + H2O | cytosol | 4.2.1.40 | WP_003984333.1 | -
5-dehydro-4-deoxyglucarate aldolase | 5-Dehydro-4-deoxy-D-glucarate -> 2-Hydroxy-3-oxopropanoate + Pyruvate | cytosol | 4.1.2.20 | - | -
Tartronate semialdehyde reductase | 2-Hydroxy-3-oxopropanoate + H+ + Nicotinamide adenine dinucleotide - reduced <-> (R)-Glycerate + Nicotinamide adenine dinucleotide | cytosol | 1.1.1.60 | WP_003983403.1 | -
Galactitol-1-phosphate dehydrogenase | Galactitol 1-phosphate + Nicotinamide adenine dinucleotide <-> H+ + Nicotinamide adenine dinucleotide - reduced + D-Tagatose 6-phosphate | cytosol | 1.1.1.251, 1.1.1. | WP_003984944.1 or WP_003987122.1 | -
Phosphofructokinase | ATP + D-Tagatose 6-phosphate -> ADP + H+ + D-Tagatose 1,6-biphosphate | cytosol | 2.7.1.56 | WP_003981236.1 | -
Hydroxypyruvate reductase (NADH) | H+ + Hydroxypyruvate + Nicotinamide adenine dinucleotide - reduced -> (R)-Glycerate + Nicotinamide adenine dinucleotide | cytosol | 1.1.1.81 | WP_003984595.1 or WP_003986454.1 | -
Ketoinositol reductase | Myo-Inositol + Nicotinamide adenine dinucleotide phosphate <-> H+ + Nicotinamide adenine dinucleotide phosphate - reduced + 2-Inosose | cytosol | - | WP_003981707.1 | -
B-galactosidase | H2O + Lactose -> D-Galactose + D-Glucose | cytosol | 3.2.1.23 | WP_003981116.1 or WP_003984376.1 or WP_078575409.1 | -
Lactaldehyde dehydrogenase | H2O + L-Lactaldehyde + Nicotinamide adenine dinucleotide -> 2 H+ + L-Lactate + Nicotinamide adenine dinucleotide - reduced | cytosol | 1.2.1.22 | WP_003984640.1 or WP_003985111.1 or WP_003985547.1 or WP_003985801.1 | -
Lacaldehyde reductase (S-propane-1,2-diol forming) | H+ + L-Lactaldehyde + Nicotinamide adenine dinucleotide - reduced <-> (S)-Propane-1,2-diol + Nicotinamide adenine dinucleotide | cytosol | 1.1.1.77 | WP_078575402.1 or WP_078586774.1 | -
Malate decarboxylating oxidoreductase (decarboxylating) | D-Malate + Nicotinamide adenine dinucleotide -> CO2 + Nicotinamide adenine dinucleotide - reduced + Pyruvate | cytosol | 1.1.1.83 | WP_003981387.1 | -
Methylmalonyl-CoA mutase | Succinyl-CoA -> (S)-Methylmalonyl-CoA | cytosol | - | WP_003981809.1 | -
Methylmalonyl-CoA epimerase | (R)-Methylmalonyl-CoA <-> (S)-Methylmalonyl-CoA | cytosol | 5.1.99.1 | WP_003982617.1 or WP_078587126.1 | -
Methylmalonyl-CoA mutase | Succinyl-CoA -> (R)-Methylmalonyl-CoA | cytosol | 5.4.99.2 | WP_003981809.1 or WP_003987095.1 or (WP_003982599.1 and WP_003985249.1) or (WP_003983699.1 and WP_003983700.1) | -
2-Oxobutanoate formate lyase | 2-Oxobutanoate + Coenzyme A -> Formate + Propanoyl-CoA | cytosol | 2.3.1.54 | WP_003982918.1 or (WP_003982917.1 and WP_003982918.1) | -
Phosphate acetyltransferase | Phosphate + Propanoyl-CoA -> Coenzyme A + Propanoyl phosphate | cytosol | 2.3.1.8 | WP_003982583.1 | -
Phosphoglycolate phosphatase | 2-Phosphoglycolate + H2O -> Glycolate + Phosphate | cytosol | 3.1.3.18 | WP_003980929.1 or WP_003981087.1 or WP_003983309.1 or WP_003985735.1 or WP_030180977.1 or WP_050498828.1 | -
Glycolate oxidase | Glycolate + Ubiquinone-8 -> Glyoxylate + Ubiquinol-8 | cytosol | - | WP_003987247.1 | -
Glycolate oxidase | Glycolate + Menaquinone 8 -> Glyoxylate + Menaquinol 8 | cytosol | - | WP_003987247.1 | -
Glycolate oxidase | 2-Demethylmenaquinone 8 + Glycolate -> 2-Demethylmenaquinol 8 + Glyoxylate | cytosol | - | WP_003987247.1 | -
Phosphomannomutase | D-Mannose 1-phosphate <-> D-Mannose 6-phosphate | cytosol | 5.4.2.8 | WP_003981905.1 or WP_003984971.1 or WP_003985908.1 or WP_004571853.1 | -
Mannose 6-phosphate phosphatase | H2O + D-Mannose 6-phosphate -> D-Mannose + Phosphate | cytosol | - | WP_003984798.1 | -
Hexokinase (D-mannose:ATP) | ATP + D-Mannose -> ADP + H+ + D-Mannose 6-phosphate | cytosol | 2.7.1.7 | - | -
Sucrose hydrolyzing enzyme | H2O + Sucrose -> D-Fructose + D-Glucose | cytosol | 3.2.1.48 | WP_003982378.1 | -
Taurine dioxygenase | 2-Oxoglutarate + O2 + Taurine -> Aminoacetaldehyde + CO2 + H+ + Sulfite + Succinate | cytosol | 1.14.11.17 | WP_003980734.1 | -
UDPglucose 4-epimerase | UDPglucose <-> UDPgalactose | cytosol | 5.1.3.2 | WP_003980933.1 or WP_003982171.1 or WP_003982593.1 or WP_003984373.1 or WP_003984446.1 or WP_003985674.1 | -
Uridine hydrolase | H2O + Uridine -> D-Ribose + Uracil | cytosol | 3.2.2.3 | WP_003985168.1 | -
3-methyl-2-oxopentanoate dehydrogenase (ferredoxin) | (S)-3-Methyl-2-oxopentanoate + Coenzyme A + Ferredoxin (oxidized form 4:2) <-> CO2 + H+ + 2-Methylbutanoyl-CoA + Ferredoxin (reduced form 4:2) | cytosol | - | - | -
Xylose isomerase | D-Xylose <-> D-Xylulose | cytosol | 5.3.1.5 | WP_003987150.1 | -
Xylulokinase | ATP + D-Xylulose -> ADP + H+ + D-Xylulose 5-phosphate | cytosol | 2.7.1.17 | WP_003982480.1 or WP_003987149.1 or WP_030183108.1 | -

Subsystem: Alternate Carbon Metabolism